# fatty acid beta degradation pathway

Organism: Heterocephalus glaber
Source: Rat Genome Database Pathway Ontology annotations
Evidence codes: ISO sequence orthology

Fatty acid degradation via beta oxidation, the most common fatty acid degradation pathway, occurs in four reactions resulting in the formation of acetyl-CoA and a fatty acyl-CoA two carbon shorter than the one that began the cycle. Acetyl-CoA can undergo further oxidation via the Krebs cycle or can be converted to ketone bodies.

Genes annotated directly (26):
- Acaa2 (acetyl-CoA acyltransferase 2): ISO from SMPDB; ISO PMID:11879205
- Acad9 (acyl-CoA dehydrogenase family member 9): ISO PMID:14728676
- Acadl (acyl-CoA dehydrogenase long chain): ISO from SMPDB; ISO PMID:14728676; ISO PMID:3968063
- Acadm (acyl-CoA dehydrogenase medium chain): ISO from SMPDB; ISO PMID:14728676; ISO PMID:3968063
- Acads (acyl-CoA dehydrogenase short chain): ISO from SMPDB; ISO PMID:14728676; ISO PMID:3968063
- Acadvl (acyl-CoA dehydrogenase very long chain): ISO PMID:14728676; ISO PMID:15850553
- Acsl1 (acyl-CoA synthetase long chain family member 1): ISO from SMPDB; ISO PMID:17762044
- Acsl3 (acyl-CoA synthetase long chain family member 3): ISO PMID:17762044
- Acsl4 (acyl-CoA synthetase long chain family member 4): ISO PMID:17762044
- Acsl5 (acyl-CoA synthetase long chain family member 5): ISO PMID:17762044
- Acsl6 (acyl-CoA synthetase long chain family member 6): ISO PMID:17762044
- Acsm3 (acyl-CoA synthetase medium chain family member 3): ISO PMID:17762044
- Acsm4 (acyl-CoA synthetase medium chain family member 4): ISO PMID:17762044
- Acss1 (acyl-CoA synthetase short chain family member 1): ISO PMID:17762044
- Acss2 (acyl-CoA synthetase short chain family member 2): ISO PMID:17762044
- Cpt1a (carnitine palmitoyltransferase 1A): ISO from SMPDB; ISO PMID:19430727
- Cpt1b (carnitine palmitoyltransferase 1B): ISO PMID:19430727
- Cpt2 (carnitine palmitoyltransferase 2): ISO from SMPDB; ISO PMID:19430727
- Echs1 (enoyl-CoA hydratase, short chain 1): ISO from SMPDB; ISO PMID:12379132
- Etfa (electron transfer flavoprotein subunit alpha): ISO PMID:14728676
- Etfb (electron transfer flavoprotein subunit beta): ISO PMID:14728676
- Etfdh (electron transfer flavoprotein dehydrogenase): ISO PMID:14728676
- Hadh (hydroxyacyl-CoA dehydrogenase): ISO from SMPDB; ISO PMID:17491019
- Hadha (hydroxyacyl-CoA dehydrogenase trifunctional multienzyme complex subunit alpha): ISO from SMPDB; ISO PMID:10816122
- Hadhb (hydroxyacyl-CoA dehydrogenase trifunctional multienzyme complex subunit beta): ISO from SMPDB; ISO PMID:10816122
- Slc25a20 (solute carrier family 25 member 20): ISO from SMPDB; ISO PMID:19430727

Genes annotated directly: ISO from SMPDB (11):
Abcd1 Abcd2 Acat1 Acsm1 Acss3 Crat Crot Hsd17b10 Pex11g Pex13 Pex14

Identifier: PW:0000738
Parent terms: is a fatty acid degradation pathway
